Phytohormone action > brassinosteroid > perception and signal transduction > receptor complex > receptor protein kinase (BRI/BRL)
Brassica napus, MapMan bin assignment (PLAZA 5.0)

Identifier: 11.3.2.1.1
Parent bin: Phytohormone action > brassinosteroid > perception and signal transduction > receptor complex

Genes assigned to this bin (11):
A08p23580, A01p00360, C01p00510, C05p54520, C03p77850, A06p43900, A05p36150, C07p63210, A06p48520, C07p32820, A08p00410
